L-serine biosynthesis in Allonocardiopsis opalescens

Class: Amino-acid biosynthesis. Proteins placed by automatic annotation (unreviewed entries).

Sub-pathway: L-serine from 3-phospho-D-glycerate
Step 1 of 3: phosphoglycerate dehydrogenase (EC 1.1.1.95); 2-oxoglutarate reductase (EC 1.1.1.399). Genes: CLV72_109289 (A0A2T0PWE2)
  (2R)-3-phosphoglycerate + NAD(+) = 3-phosphooxypyruvate + NADH + H(+) [RHEA:12641]
  (R)-2-hydroxyglutarate + NAD(+) = 2-oxoglutarate + NADH + H(+) [RHEA:49612]
Step 2 of 3: phosphoserine transaminase (EC 2.6.1.52). Genes: serC (CLV72_102275, A0A2T0Q9V4)
  O-phospho-L-serine + 2-oxoglutarate = 3-phosphooxypyruvate + L-glutamate [RHEA:14329]
  4-(phosphooxy)-L-threonine + 2-oxoglutarate = (R)-3-hydroxy-2-oxo-4-phosphooxybutanoate + L-glutamate [RHEA:16573]
Step 3 of 3: phosphoserine phosphatase (EC 3.1.3.3). Genes: CLV72_10357 (A0A2T0Q6P0)
  O-phospho-L-serine + H2O = L-serine + phosphate [RHEA:21208]
  O-phospho-D-serine + H2O = D-serine + phosphate [RHEA:24873]
